L-rhamnose metabolism in Paragemmobacter straminiformis

Class: Carbohydrate metabolism. Proteins placed by automatic annotation (unreviewed entries).

Member: L-rhamnose mutarotase (EC 5.1.3.32). Genes: rhaM (H7F16_09845, A0A842I850)
  alpha-L-rhamnose = beta-L-rhamnose [RHEA:25584]
